One subsystem of EMBL GEMs Kurthia huakuii LAM0618, a genome-scale metabolic model of Kurthia huakuii LAM0618: 11 reactions and 10 genes.
The model file names no subsystems; reactions are grouped by the subsystem or pathway that their identifiers have in BiGG, VMH, KEGG or MetaCyc, so a group may be only a fragment of its pathway.

1. Alkaline phosphatase  Dihydroneopterin, EC 3.1.3.1
   2-Amino-4-hydroxy-6-(erythro-1,2,3-trihydroxypropyl)dihydropteridine triphosphate + 3 H2O => Dihydroneopterin + 2 H+ + 3 Phosphate  (cytosol)
   Genes: WP_029498632.1

2. Formate-tetrahydrofolate ligase, EC 6.3.4.3
   ATP + Formate + 5,6,7,8-Tetrahydrofolate => 10-Formyltetrahydrofolate + ADP + Phosphate  (cytosol)
   Genes: WP_029499111.1

3. Methenyltetrahydrofolate cyclohydrolase, EC 3.5.4.9
   H2O + 5,10-Methenyltetrahydrofolate <=> 10-Formyltetrahydrofolate + H+  (cytosol)
   Genes: WP_029498491.1 or WP_029499111.1

4. Glycolaldehyde dehydrogenase, EC 1.2.1.21
   Glycolaldehyde + H2O + NAD+ => Glycolate + 2 H+ + NADH  (cytosol)
   Genes: WP_029500327.1 or WP_029501058.1

5. 2-amino-4-hydroxy-6-hydroxymethyldihydropteridine diphosphokinase
   ATP + 2 Amino 4 hydroxy 6 hydroxymethyl 7 8 dihydropteridine => AMP + H+ + 2 Amino 4 hydroxy 6 hydroxymethyl 7 8 dihydropteridine diphosphate  (cytosol)
   Genes: WP_029501052.1

6. Dihydropteroate synthase, EC 2.5.1.15
   4-Aminobenzoate + 2 Amino 4 hydroxy 6 hydroxymethyl 7 8 dihydropteridine diphosphate => Dihydropteroate + Diphosphate  (cytosol)
   Genes: WP_029501054.1

7. Methylenetetrahydrofolate dehydrogenase (NADP), EC 1.5.1.5
   5,10-Methylenetetrahydrofolate + NADP+ <=> 5,10-Methenyltetrahydrofolate + NADPH  (cytosol)
   Genes: WP_029499111.1

8. Methylenetetrahydrofolate dehydrogenase  NAD, EC 1.5.1.15
   5,10-Methylenetetrahydrofolate + NAD+ => 5,10-Methenyltetrahydrofolate + NADH  (cytosol)
   Genes: WP_029498834.1

9. 5 10 methylenetetrahydrofolatereductase  NADPH, EC 1.5.1.20
   2 H+ + 5,10-Methylenetetrahydrofolate + NADPH => 5-Methyltetrahydrofolate + NADP+  (cytosol)
   Genes: WP_029500735.1

10. Dihydrofolate reductase
   7,8-Dihydrofolate + NADP+ <=> NADPH + Folate  (cytosol)
   Genes: WP_029498518.1

11. Folate reductase, EC 1.5.1.3
   NADPH + Folate => 7,8-Dihydrofolate + NADP+  (cytosol)
   Genes: WP_029498518.1

Genes: WP_029498632.1, WP_029498518.1, WP_029501054.1, WP_029499111.1, WP_029500327.1, WP_029501058.1, WP_029501052.1, WP_029498491.1, WP_029498834.1, WP_029500735.1

Subsystem: Folate Metabolism